# Folate biosynthesis - Brevundimonas subvibrioides
KEGG pathway bsb00790
Organism: Brevundimonas subvibrioides (Prokaryotes > Bacteria > Alphaproteobacteria > Brevundimonas)
The steps and any description are KEGG's general ones. This genome's genes are matched to them by orthology.
Class: Metabolism > Metabolism of cofactors and vitamins

Tetrahydrofolate biosynthesis, GTP => THF (module M00126, complete in this genome)
(1) GTP => Formamidopyrimidine nucleoside triphosphate. GTP + H2O <=> Formamidopyrimidine nucleoside triphosphate (R00428, EC 3.5.4.16). Catalysed by GTP cyclohydrolase IA: Bresu_1686.
(2) Formamidopyrimidine nucleoside triphosphate => 2,5-Diaminopyrimidine nucleoside triphosphate. Formamidopyrimidine nucleoside triphosphate + H2O <=> 2,5-Diaminopyrimidine nucleoside triphosphate + Formate (R05046, EC 3.5.4.16). Catalysed by GTP cyclohydrolase IA: Bresu_1686.
(3) 2,5-Diaminopyrimidine nucleoside triphosphate <=> 2,5-Diamino-6-(5'-triphosphoryl-3',4'-trihydroxy-2'-oxopentyl)-amino-4-oxopyrimidine (R05048, EC 3.5.4.16). Catalysed by GTP cyclohydrolase IA: Bresu_1686.
(4) 2,5-Diamino-6-(5'-triphosphoryl-3',4'-trihydroxy-2'-oxopentyl)-amino-4-oxopyrimidine => 7,8-Dihydroneopterin 3'-triphosphate. 7,8-Dihydroneopterin 3'-triphosphate + H2O <=> 2,5-Diamino-6-(5'-triphosphoryl-3',4'-trihydroxy-2'-oxopentyl)-amino-4-oxopyrimidine (R04639, EC 3.5.4.16). Catalysed by GTP cyclohydrolase IA: Bresu_1686.
(5) 7,8-Dihydroneopterin 3'-triphosphate => Dihydroneopterin phosphate. Reaction R04638. No gene is listed for this step.
(6) Dihydroneopterin phosphate => 7,8-Dihydroneopterin. Reaction R04621. No gene is listed for this step.
- Alternative to steps 5-6: 7,8-Dihydroneopterin 3'-triphosphate => 7,8-Dihydroneopterin. 7,8-Dihydroneopterin 3'-triphosphate + 3 H2O <=> 7,8-Dihydroneopterin + 3 Orthophosphate (R04620, EC 3.1.3.1). Catalysed by alkaline phosphatase D: Bresu_1280, Bresu_1301.
(7) 7,8-Dihydroneopterin => 6-(Hydroxymethyl)-7,8-dihydropterin. 7,8-Dihydroneopterin <=> Glycolaldehyde + 6-(Hydroxymethyl)-7,8-dihydropterin (R03504, EC 4.1.2.25). Catalysed by 7,8-dihydroneopterin aldolase/epimerase/oxygenase: Bresu_2112, Bresu_0919.
(8) 6-(Hydroxymethyl)-7,8-dihydropterin => 6-Hydroxymethyl-7,8-dihydropterin diphosphate. ATP + 6-(Hydroxymethyl)-7,8-dihydropterin <=> AMP + 6-Hydroxymethyl-7,8-dihydropterin diphosphate (R03503, EC 2.7.6.3). Catalysed by 2-amino-4-hydroxy-6-hydroxymethyldihydropteridine diphosphokinase: Bresu_2510.
(9) From the product of step 7: 6-(Hydroxymethyl)-7,8-dihydropterin => Dihydropteroate. 6-(Hydroxymethyl)-7,8-dihydropterin + 4-Aminobenzoate <=> Dihydropteroate + H2O (R03066, EC 2.5.1.15). Catalysed by dihydropteroate synthase: Bresu_0870.
(10) From the product of step 8: 6-Hydroxymethyl-7,8-dihydropterin diphosphate => Dihydropteroate. 6-Hydroxymethyl-7,8-dihydropterin diphosphate + 4-Aminobenzoate <=> Diphosphate + Dihydropteroate (R03067, EC 2.5.1.15). Catalysed by dihydropteroate synthase: Bresu_0870.
(11) Dihydropteroate => Dihydrofolate. ATP + Dihydropteroate + L-Glutamate <=> ADP + Orthophosphate + Dihydrofolate (R02237, EC 6.3.2.12, 6.3.2.17). Catalysed by dihydrofolate synthase / folylpolyglutamate synthase: Bresu_3218.
(12) Dihydrofolate <=> Tetrahydrofolate. Tetrahydrofolate + NAD+ <=> Dihydrofolate + NADH + H+ (R00936, EC 1.5.1.3). Catalysed by dihydrofolate reductase: Bresu_2478. Alternatively: Tetrahydrofolate + NADP+ <=> Dihydrofolate + NADPH + H+ (R00939, EC 1.5.1.3). Catalysed by dihydrofolate reductase: Bresu_2478.

PreQ1 biosynthesis, GTP => 7-Aminomethyl-7-deazaguanine (module M00988, complete in this genome)
(1) GTP => Formamidopyrimidine nucleoside triphosphate. Reaction R00428 (Bresu_1686), as in step 1 of module M00126.
(2) Formamidopyrimidine nucleoside triphosphate => 2,5-Diaminopyrimidine nucleoside triphosphate. Reaction R05046 (Bresu_1686), as in step 2 of module M00126.
(3) 2,5-Diaminopyrimidine nucleoside triphosphate => 2,5-Diamino-6-(5'-triphosphoryl-3',4'-trihydroxy-2'-oxopentyl)-amino-4-oxopyrimidine. Reaction R05048 (Bresu_1686), as in step 3 of module M00126.
(4) 2,5-Diamino-6-(5'-triphosphoryl-3',4'-trihydroxy-2'-oxopentyl)-amino-4-oxopyrimidine => 7,8-Dihydroneopterin 3'-triphosphate. Reaction R04639 (Bresu_1686), as in step 4 of module M00126.
(5) 7,8-Dihydroneopterin 3'-triphosphate => 6-Carboxy-5,6,7,8-tetrahydropterin. 7,8-Dihydroneopterin 3'-triphosphate + H2O <=> 6-Carboxy-5,6,7,8-tetrahydropterin + Acetaldehyde + Triphosphate (R09959, EC 4.1.2.50). Catalysed by 6-pyruvoyltetrahydropterin/6-carboxytetrahydropterin synthase: Bresu_0932.
(6) 6-Carboxy-5,6,7,8-tetrahydropterin => 7-Carboxy-7-carbaguanine. 6-Carboxy-5,6,7,8-tetrahydropterin <=> 7-Carboxy-7-carbaguanine + Ammonia (R10002, EC 4.3.99.3). Catalysed by 7-carboxy-7-deazaguanine synthase: Bresu_2339.
(7) 7-Carboxy-7-carbaguanine => 7-Cyano-7-carbaguanine. 2 ATP + Ammonia + 7-Carboxy-7-carbaguanine <=> 2 AMP + 2 Diphosphate + 7-Cyano-7-carbaguanine (R09978, EC 6.3.4.20). Catalysed by 7-cyano-7-deazaguanine synthase: Bresu_2340.
(8) 7-Cyano-7-carbaguanine => 7-Aminomethyl-7-carbaguanine. 7-Aminomethyl-7-carbaguanine + 2 NADP+ <=> 7-Cyano-7-carbaguanine + 2 NADPH + 2 H+ (R07605, EC 1.7.1.13). Catalysed by 7-cyano-7-deazaguanine reductase: Bresu_1611.

Molybdenum cofactor biosynthesis, GTP => molybdenum cofactor (module M00880, complete in this genome)
(1) GTP => (8S)-3',8-Cyclo-7,8-dihydroguanosine 5'-triphosphate. GTP + S-Adenosyl-L-methionine + Reduced acceptor <=> (8S)-3',8-Cyclo-7,8-dihydroguanosine 5'-triphosphate + 5'-Deoxyadenosine + L-Methionine + Acceptor (R09394, EC 4.1.99.22). Catalysed by GTP 3',8-cyclase: Bresu_0111.
(2) (8S)-3',8-Cyclo-7,8-dihydroguanosine 5'-triphosphate => Precursor Z. (8S)-3',8-Cyclo-7,8-dihydroguanosine 5'-triphosphate + H2O <=> Precursor Z + Diphosphate (R11372, EC 4.6.1.17). Catalysed by cyclic pyranopterin monophosphate synthase: Bresu_0107.
(3) Precursor Z => Molybdopterin. Precursor Z + 2 Thiocarboxy-[sulfur-carrier protein] <=> Molybdopterin + 2 Sulfur-carrier protein (R09395, EC 2.8.1.12). Catalysed by molybdopterin synthase catalytic subunit: Bresu_0109.
(4) Molybdopterin => Adenylated molybdopterin. ATP + Molybdopterin <=> Diphosphate + Adenylated molybdopterin (R09726, EC 2.7.7.75). Catalysed by molybdopterin adenylyltransferase: Bresu_0108.
(5) Adenylated molybdopterin => Molybdoenzyme molybdenum cofactor. Adenylated molybdopterin + Molybdate <=> Molybdoenzyme molybdenum cofactor + AMP + H2O (R09735, EC 2.10.1.1). Catalysed by molybdopterin molybdotransferase: Bresu_0106.

Further reactions
- GTP => 2,5-Diamino-6-(5-phospho-D-ribosylamino)pyrimidin-4(3H)-one. GTP + 4 H2O <=> Formate + 2,5-Diamino-6-(5-phospho-D-ribosylamino)pyrimidin-4(3H)-one + 2 Orthophosphate (R00425, EC 3.5.4.25). Catalysed by 3,4-dihydroxy 2-butanone 4-phosphate synthase / GTP cyclohydrolase II: Bresu_1887.
- 7,8-Dihydroneopterin 3'-triphosphate => 6-Pyruvoyltetrahydropterin. 7,8-Dihydroneopterin 3'-triphosphate <=> 6-Pyruvoyltetrahydropterin + Triphosphate (R04286, EC 4.2.3.12). Catalysed by 6-pyruvoyltetrahydropterin/6-carboxytetrahydropterin synthase: Bresu_0932.
- 7,8-Dihydroneopterin => 7,8-Dihydroxanthopterin. 7,8-Dihydroneopterin + Oxygen <=> 7,8-Dihydroxanthopterin + Formate + Glycolaldehyde (R11037, EC 1.13.11.81). Catalysed by 7,8-dihydroneopterin aldolase/epimerase/oxygenase: Bresu_2112, Bresu_0919.
- 7,8-Dihydroneopterin <=> 7,8-Dihydromonapterin (R11073, EC 5.1.99.8). Catalysed by 7,8-dihydroneopterin aldolase/epimerase/oxygenase: Bresu_2112, Bresu_0919.
- Dihydrofolate <=> Folate. Dihydrofolate + NAD+ <=> Folate + NADH + H+ (R02235, EC 1.5.1.3). Catalysed by dihydrofolate reductase: Bresu_2478.
- Folate => Tetrahydrofolate. Tetrahydrofolate + 2 NAD+ <=> Folate + 2 NADH + 2 H+ (R00937, EC 1.5.1.3). Catalysed by dihydrofolate reductase: Bresu_2478.
- Tetrahydrofolate <=> THF-L-glutamate. ATP + Tetrahydrofolate + L-Glutamate <=> ADP + Orthophosphate + THF-L-glutamate (R00942, EC 6.3.2.17). Catalysed by dihydrofolate synthase / folylpolyglutamate synthase: Bresu_3218.
- Folate => Tetrahydrofolate. Tetrahydrofolate + 2 NADP+ <=> Folate + 2 NADPH + 2 H+ (R00940, EC 1.5.1.3). Catalysed by dihydrofolate reductase: Bresu_2478.
- Dihydrofolate <=> Folate. Dihydrofolate + NADP+ <=> Folate + NADPH + H+ (R02236, EC 1.5.1.3). Catalysed by dihydrofolate reductase: Bresu_2478.
- Tetrahydrobiopterin => 4a-Hydroxytetrahydrobiopterin. L-Phenylalanine + Tetrahydrobiopterin + Oxygen <=> L-Tyrosine + 4a-Hydroxytetrahydrobiopterin (R07211, EC 1.14.16.1). Catalysed by phenylalanine-4-hydroxylase: Bresu_1338.
- 4a-Hydroxytetrahydrobiopterin => Dihydrobiopterin. 4a-Hydroxytetrahydrobiopterin <=> Dihydrobiopterin + H2O (R04734, EC 4.2.1.96). Catalysed by 4a-hydroxytetrahydrobiopterin dehydratase: Bresu_0047.
- 7,8-Dihydrobiopterin => Tetrahydrobiopterin. Tetrahydrobiopterin + NADP+ <=> 7,8-Dihydrobiopterin + NADPH + H+ (R11765, EC 1.5.1.3). Catalysed by dihydrofolate reductase: Bresu_2478.
- Chorismate => 4-Amino-4-deoxychorismate. Chorismate + L-Glutamine <=> 4-Amino-4-deoxychorismate + L-Glutamate (R01716, EC 2.6.1.85). Catalysed by para-aminobenzoate synthetase component I: Bresu_0649.
- THF-polyglutamate <=> THF-polyglutamate. ATP + THF-polyglutamate(n) + L-Glutamate <=> ADP + Orthophosphate + THF-polyglutamate(n+1) (R04241, EC 6.3.2.17). Catalysed by dihydrofolate synthase / folylpolyglutamate synthase: Bresu_3218.

Modules complete in this genome
- Tetrahydrofolate biosynthesis, GTP => THF (M00126)
- Molybdenum cofactor biosynthesis, GTP => molybdenum cofactor (M00880)
- PreQ1 biosynthesis, GTP => 7-Aminomethyl-7-deazaguanine (M00988)
